Pathway: Carbohydrate digestion and absorption - Echinops telfairi (small Madagascar hedgehog)
KEGG pathway etf04973
Organism: Echinops telfairi (small Madagascar hedgehog) (Eukaryotes > Animals > Mammals > other Eutheria)
The steps and any description are KEGG's general ones. This genome's genes are matched to them by orthology.
Class: Organismal Systems > Digestive system

[Interactions and regulation (reference wiring, genes placed by orthology)]
- D-Fructose activates PIK3R1 group (PIK3R1, PIK3R2, PIK3CD, PIK3CA, PIK3CB, 101657368 [PIK3R1_2_3]).
- PIK3R1 group activates Phosphatidylinositol-3,4,5-trisphosphate.
- Phosphatidylinositol-3,4,5-trisphosphate activates AKT2/AKT1/AKT3.
- AKT2/AKT1/AKT3 indirectly activates SLC2A5.
- The complex of TAS1R2 + TAS1R3 activates GNAT3.
- GNAT3 activates PLCB1 group (PLCB1, PLCB3, PLCB4, 101650582 [PLCB]).
- PLCB1 group activates Diacylglycerol.
- Diacylglycerol activates PRKCB.
- PRKCB indirectly activates SLC2A2.

[Genes]
- HK2 (101639852): hexokinase-2 [K00844; EC 2.7.1.1]
- HK3 (101659363): hexokinase-3 [K00844; EC 2.7.1.1]
- 101659816: hexokinase HKDC1 [K00844; EC 2.7.1.1]
- HK1 (101660028): hexokinase-1 [K00844; EC 2.7.1.1]
- 101660130: hexokinase HKDC1-like [K00844; EC 2.7.1.1]
- PIK3CD (101640675): phosphatidylinositol 4,5-bisphosphate 3-kinase catalytic subunit delta isoform [K00922; EC 2.7.1.153]
- PIK3CA (101641853): phosphatidylinositol 4,5-bisphosphate 3-kinase catalytic subunit alpha isoform [K00922; EC 2.7.1.153]
- PIK3CB (101654217): phosphatidylinositol 4,5-bisphosphate 3-kinase catalytic subunit beta isoform [K00922; EC 2.7.1.153]
- G6PC3 (101642368): glucose-6-phosphatase 3 [K01084; EC 3.1.3.9]
- G6PC2 (101643287): LOW QUALITY PROTEIN: glucose-6-phosphatase 2 [K01084; EC 3.1.3.9]
- G6PC1 (101661828): glucose-6-phosphatase catalytic subunit 1 [K01084; EC 3.1.3.9]
- AMY2B (101641377): alpha-amylase 2B [K01176; EC 3.2.1.1]
- SI (101654601): sucrase-isomaltase, intestinal [K01203; EC 3.2.1.48, 3.2.1.10]
- LCT (101659833): lactase-phlorizin hydrolase [K01229; EC 3.2.1.108, 3.2.1.62]
- FXYD2 (123520896): sodium/potassium-transporting ATPase subunit gamma isoform X1 [K01538]
- ATP1A2 (101648011): sodium/potassium-transporting ATPase subunit alpha-2 [K01539; EC 7.2.2.13]
- 101648541: sodium/potassium-transporting ATPase subunit alpha-4 [K01539; EC 7.2.2.13]
- ATP1A3 (101651601): sodium/potassium-transporting ATPase subunit alpha-3 [K01539; EC 7.2.2.13]
- ATP1A1 (101659884): sodium/potassium-transporting ATPase subunit alpha-1 [K01539; EC 7.2.2.13]
- ATP1B1 (101650239): sodium/potassium-transporting ATPase subunit beta-1 [K01540]
- ATP1B2 (101656219): sodium/potassium-transporting ATPase subunit beta-2 [K01540]
- ATP1B4 (101658188): protein ATP1B4 isoform X1 [K01540]
- ATP1B3 (101663646): sodium/potassium-transporting ATPase subunit beta-3 [K01540]
- PIK3R1 (101655654): phosphatidylinositol 3-kinase regulatory subunit alpha isoform X1 [K02649]
- 101657368: phosphoinositide-3-kinase regulatory subunit alpha/beta/delta [K02649]
- PIK3R2 (101659995): phosphatidylinositol 3-kinase regulatory subunit beta [K02649]
- AKT2 (101643102): RAC-beta serine/threonine-protein kinase [K04456; EC 2.7.11.1]
- AKT1 (101649881): RAC-alpha serine/threonine-protein kinase [K04456; EC 2.7.11.1]
- AKT3 (101655315): RAC-gamma serine/threonine-protein kinase isoform X1 [K04456; EC 2.7.11.1]
- TAS1R2 (101653866): taste receptor type 1 member 2 [K04625]
- TAS1R3 (101639538): taste receptor type 1 member 3 [K04626]
- CACNA1D (101651425): voltage-dependent L-type calcium channel subunit alpha-1D isoform X1 [K04851]
- PLCB1 (101647679): 1-phosphatidylinositol 4,5-bisphosphate phosphodiesterase beta-1 [K05858; EC 3.1.4.11]
- 101650582: 1-phosphatidylinositol 4,5-bisphosphate phosphodiesterase beta-2 [K05858; EC 3.1.4.11]
- PLCB3 (101651304): 1-phosphatidylinositol 4,5-bisphosphate phosphodiesterase beta-3 isoform X1 [K05858; EC 3.1.4.11]
- PLCB4 (101656854): 1-phosphatidylinositol 4,5-bisphosphate phosphodiesterase beta-4 isoform X3 [K05858; EC 3.1.4.11]
- SLC2A2 (101656481): solute carrier family 2, facilitated glucose transporter member 2 [K07593]
- SLC2A5 (101645947): MFS transporter, SP family, solute carrier family 2 (facilitated glucose/fructose transporter), member 5 [K08143]
- SLC37A4 (101659977): MFS transporter, OPA family, solute carrier family 37 (glycerol-6-phosphate transporter), member 4 [K08171]
- MGAM2 (101652342): putative maltase-glucoamylase-like protein FLJ16351 [K12047; EC 3.2.1.20, 3.2.1.3]
- 101652663: maltase-glucoamylase, intestinal [K12047; EC 3.2.1.20, 3.2.1.3]
- SLC5A1 (101644113): sodium/glucose cotransporter 1 [K14158]
- 101648539: sodium/glucose cotransporter 1-like [K14158]
- PRKCB (101657103): protein kinase C beta type [K19662; EC 2.7.11.13]
- GNAT3 (101658974): guanine nucleotide-binding protein G(t) subunit alpha 3 [K19729]
